ATP biosynthesis

Organism: Prunus avium
Source: SweetcherryCyc enzyme list, placed on PMN pathways by enzyme name (computationally predicted pathway/genome database)

Identifier: PWY-7980
Pathway class: Generation of Precursor Metabolites and Energy
Linked pathways: ATP -> adenosine deoxyribonucleotides de novo biosynthesis II; ADP -> adenosine ribonucleotides de novo biosynthesis
Evidence in the reference record: experimental

Steps:
1. ADP [in] + phosphate [in] + 4 H+ [out] <=> ATP [in] + H2O [in] + 3 H+ [in] (EC 7.1.2.2; ATPSYN-RXN; location: inner membrane (sensu Gram-negative Bacteria))
   enzyme: ATP synthase, encoded by PAV_SC0000636.1_G460.1.MK, PAV_SC0005405.1_G020.1.MK, PAV_SC0000659.1_G020.1.MK, PAV_SC0006558.1_G080.1.MK, PAV_SC0000754.1_G080.1.MK, PAV_SC0000103.1_G280.1.MK, PAV_SC0001181.1_G610.1.MK, PAV_SC0000158.1_G060.1.MK, PAV_SC0001265.1_G100.1.MK, PAV_SC0001510.1_G250.1.BR, PAV_SC0001770.1_G140.1.MK, PAV_SC0000358.1_G170.1.MK, PAV_SC0000362.1_G060.1.MK, PAV_CO4020391.1_G010.1.BR, PAV_SC0002567.1_G150.1.MK, PAV_CO4078027.1_G010.1.BR, PAV_CO4080209.1_G010.1.MK, PAV_SC0000594.1_G050.1.MK, PAV_SC0003835.1_G080.1.MK

Genes (19): PAV_SC0000636.1_G460.1.MK, PAV_SC0005405.1_G020.1.MK, PAV_SC0000659.1_G020.1.MK, PAV_SC0006558.1_G080.1.MK, PAV_SC0000754.1_G080.1.MK, PAV_SC0000103.1_G280.1.MK, PAV_SC0001181.1_G610.1.MK, PAV_SC0000158.1_G060.1.MK, PAV_SC0001265.1_G100.1.MK, PAV_SC0001510.1_G250.1.BR, PAV_SC0001770.1_G140.1.MK, ATP3, PAV_SC0000362.1_G060.1.MK, PAV_CO4020391.1_G010.1.BR, PAV_SC0002567.1_G150.1.MK, PAV_CO4078027.1_G010.1.BR, PAV_CO4080209.1_G010.1.MK, PAV_SC0000594.1_G050.1.MK, PAV_SC0003835.1_G080.1.MK
